Ribosome - Rickettsia asiatica
KEGG pathway ras03010
Organism: Rickettsia asiatica (Prokaryotes > Bacteria > Alphaproteobacteria > Rickettsia)
Derived from the reference map by orthology, which does not show that the pathway is active here.
Class: Genetic Information Processing > Translation

Genes
  RAS_r00030: 16S ribosomal RNA [K01977]
  RAS_r00010: 23S ribosomal RNA [K01980]
  RAS_r00020: 5S ribosomal RNA [K01985]
  rpsA (RAS_04750): 30S ribosomal protein S1 [K02945]
  rpsB (RAS_01320): 30S ribosomal protein S2 [K02967]
  rpsC (RAS_11200): 30S ribosomal protein S3 [K02982]
  rpsD (RAS_08030): 30S ribosomal protein S4 [K02986]
  rpsE (RAS_11090): 30S ribosomal protein S5 [K02988]
  rpsF (RAS_02230): 30S ribosomal protein S6 [K02990]
  rpsG (RAS_00740): 30S ribosomal protein S7 [K02992]
  rpsH (RAS_11120): 30S ribosomal protein S8 [K02994]
  rpsI (RAS_03810): 30S ribosomal protein S9 [K02996]
  rpsJ (RAS_11270): 30S ribosomal protein S10 [K02946]
  rpsK (RAS_11030): 30S ribosomal protein S11 [K02948]
  rpsL (RAS_00750): 30S ribosomal protein S12 [K02950]
  rpsM (RAS_11040): 30S ribosomal protein S13 [K02952]
  rpsN (RAS_11130): 30S ribosomal protein S14 [K02954]
  rpsO (RAS_05810): 30S ribosomal protein S15 [K02956]
  rpsP (RAS_15000): 30S ribosomal protein S16 [K02959]
  rpsQ (RAS_11170): 30S ribosomal protein S17 [K02961]
  rpsR (RAS_02220): 30S ribosomal protein S18 [K02963]
  rpsS (RAS_11220): 30S ribosomal protein S19 [K02965]
  rpsT (RAS_11000): 30S ribosomal protein S20 [K02968]
  rpsU (RAS_10600): 30S ribosomal protein S21 [K02970]
  rplA (RAS_00690): 50S ribosomal protein L1 [K02863]
  rplB (RAS_11230): 50S ribosomal protein L2 [K02886]
  rplC (RAS_11260): 50S ribosomal protein L3 [K02906]
  rplD (RAS_11250): 50S ribosomal protein L4 [K02926]
  rplE (RAS_11140): 50S ribosomal protein L5 [K02931]
  rplF (RAS_11110): 50S ribosomal protein L6 [K02933]
  rplI (RAS_02210): 50S ribosomal protein L9 [K02939]
  rplJ (RAS_00680): 50S ribosomal protein L10 [K02864]
  rplK (RAS_00700): 50S ribosomal protein L11 [K02867]
  rplL (RAS_00670): 50S ribosomal protein L7/L12 [K02935]
  rplM (RAS_03800): 50S ribosomal protein L13 [K02871]
  rplN (RAS_11160): 50S ribosomal protein L14 [K02874]
  rplO (RAS_11070): 50S ribosomal protein L15 [K02876]
  rplP (RAS_11190): 50S ribosomal protein L16 [K02878]
  rplQ (RAS_11010): 50S ribosomal protein L17 [K02879]
  rplR (RAS_11100): 50S ribosomal protein L18 [K02881]
  rplS (RAS_00960): 50S ribosomal protein L19 [K02884]
  rplT (RAS_10500): 50S ribosomal protein L20 [K02887]
  rplU (RAS_12600): 50S ribosomal protein L21 [K02888]
  rplV (RAS_11210): 50S ribosomal protein L22 [K02890]
  rplW (RAS_11240): 50S ribosomal protein L23 [K02892]
  rplX (RAS_11150): 50S ribosomal protein L24 [K02895]
  rplY (RAS_10460): 50S ribosomal protein L25 [K02897]
  rpmA (RAS_12590): 50S ribosomal protein L27 [K02899]
  rpmB (RAS_01150): 50S ribosomal protein L28 [K02902]
  rpmC (RAS_11180): 50S ribosomal protein L29 [K02904]
  rpmD (RAS_11080): 50S ribosomal protein L30 [K02907]
  rpmE (RAS_01140): 50S ribosomal protein L31 [K02909]
  rpmF (RAS_13370): 50S ribosomal protein L32 [K02911]
  rpmG (RAS_15010): 50S ribosomal protein L33 [K02913]
  rpmI (RAS_10490): 50S ribosomal protein L35 [K02916]
